Glycerophospholipid metabolism - Shewanella violacea
KEGG pathway svo00564
Organism: Shewanella violacea (Prokaryotes > Bacteria > other Gammaproteobacteria > Shewanella)
The steps and any description are KEGG's general ones. This genome's genes are matched to them by orthology.
Class: Metabolism > Lipid metabolism

Phosphatidylethanolamine (PE) biosynthesis, PA => PS => PE (module M00093, complete in this genome)
(1) Phosphatidate => CDP-diacylglycerol. CTP + Phosphatidate <=> Diphosphate + CDP-diacylglycerol (R01799, EC 2.7.7.41). Catalysed by phosphatidate cytidylyltransferase: cdsA (SVI_1237).
(2) CDP-diacylglycerol => Phosphatidylserine. CDP-diacylglycerol + L-Serine <=> CMP + Phosphatidylserine (R01800, EC 2.7.8.8). Catalysed by CDP-diacylglycerol---serine O-phosphatidyltransferase: pssA (SVI_2085); CDP-diacylglycerol---serine O-phosphatidyltransferase: SVI_3421.
(3) Phosphatidylserine => Phosphatidylethanolamine. Phosphatidylserine <=> Phosphatidylethanolamine + CO2 (R02055, EC 4.1.1.65). Catalysed by phosphatidylserine decarboxylase: psd (SVI_0477).

Further reactions
  1,2-Diacyl-sn-glycerol => Phosphatidate. ATP + 1,2-Diacyl-sn-glycerol <=> ADP + Phosphatidate (R02240, EC 2.7.1.107). Catalysed by diacylglycerol kinase (ATP): dgkA (SVI_2563).
  Phosphatidylcholine => 1-Acyl-sn-glycero-3-phosphocholine. Phosphatidylcholine + H2O <=> 1-Acyl-sn-glycero-3-phosphocholine + Fatty acid (R01315, EC 3.1.1.4). Catalysed by phospholipase A1/A2: pldA (SVI_3510).
  Phosphatidylcholine => 2-Acyl-sn-glycero-3-phosphocholine. Phosphatidylcholine + H2O <=> 2-Acyl-sn-glycero-3-phosphocholine + Fatty acid (R01316, EC 3.1.1.32). Catalysed by phospholipase A1/A2: pldA.
  sn-Glycero-3-phosphocholine => sn-Glycerol 3-phosphate + Choline. sn-Glycero-3-phosphocholine + H2O <=> Choline + sn-Glycerol 3-phosphate (R01030, EC 3.1.4.46). Catalysed by glycerophosphoryl diester phosphodiesterase: SVI_4116.
  sn-Glycerol 3-phosphate <=> Glycerone phosphate. sn-Glycerol 3-phosphate + NAD+ <=> Glycerone phosphate + NADH + H+ (R00842, EC 1.1.1.94). Catalysed by glycerol-3-phosphate dehydrogenase (NAD(P)+): gpsA (SVI_4303).
  1-Acyl-sn-glycerol 3-phosphate => Phosphatidate. Phosphatidate + CoA <=> 1-Acyl-sn-glycerol 3-phosphate + Acyl-CoA (R02241, EC 2.3.1.51). Catalysed by 1-acyl-sn-glycerol-3-phosphate acyltransferase: plsC (SVI_0345).
  Glycerone phosphate => sn-Glycerol 1-phosphate. sn-Glycerol 1-phosphate + NAD+ <=> Glycerone phosphate + NADH + H+ (R05679, EC 1.1.1.261). Catalysed by glycerol-1-phosphate dehydrogenase [NAD(P)+]: egsA (SVI_0105).
  Glycerone phosphate => sn-Glycerol 1-phosphate. sn-Glycerol 1-phosphate + NADP+ <=> Glycerone phosphate + NADPH + H+ (R05680, EC 1.1.1.261). Catalysed by glycerol-1-phosphate dehydrogenase [NAD(P)+]: egsA.
  sn-Glycerol 3-phosphate <=> Glycerone phosphate. sn-Glycerol 3-phosphate + NADP+ <=> Glycerone phosphate + NADPH + H+ (R00844, EC 1.1.1.94). Catalysed by glycerol-3-phosphate dehydrogenase (NAD(P)+): gpsA.
  sn-Glycerol 3-phosphate <=> Glycerone phosphate. sn-Glycerol 3-phosphate + FAD <=> Glycerone phosphate + FADH2 (R00848, EC 1.1.5.3). Catalysed by glycerol-3-phosphate dehydrogenase: SVI_3576.
  sn-Glycerol 3-phosphate => 1-Acyl-sn-glycerol 3-phosphate. sn-Glycerol 3-phosphate + Acyl-CoA <=> 1-Acyl-sn-glycerol 3-phosphate + CoA (R00851, EC 2.3.1.15). Catalysed by glycerol-3-phosphate O-acyltransferase: plsB (SVI_0194).
  sn-Glycerol 3-phosphate => 1-Acyl-sn-glycerol 3-phosphate. Acyl phosphate + sn-Glycerol 3-phosphate <=> 1-Acyl-sn-glycerol 3-phosphate + Orthophosphate (R12241, EC 2.3.1.275). Catalysed by acyl phosphate:glycerol-3-phosphate acyltransferase: SVI_0883.
  Phosphatidylserine => 2-Acyl-sn-glycero-3-phosphoserine. Phosphatidylserine + H2O <=> 2-Acyl-sn-glycero-3-phosphoserine + Fatty acid (R04034, EC 3.1.1.32). Catalysed by phospholipase A1/A2: pldA.
  Phosphatidylethanolamine => 1-Acyl-sn-glycero-3-phosphoethanolamine. Phosphatidylethanolamine + H2O <=> 1-Acyl-sn-glycero-3-phosphoethanolamine + Fatty acid (R02053, EC 3.1.1.4). Catalysed by phospholipase A1/A2: pldA.
  sn-Glycero-3-phosphoethanolamine => Ethanolamine + sn-Glycerol 3-phosphate. sn-Glycero-3-phosphoethanolamine + H2O <=> Ethanolamine + sn-Glycerol 3-phosphate (R01470, EC 3.1.4.46). Catalysed by glycerophosphoryl diester phosphodiesterase: SVI_4116.
  Phosphatidylethanolamine => 2-Acyl-sn-glycero-3-phosphoethanolamine. Phosphatidylethanolamine + H2O <=> 2-Acyl-sn-glycero-3-phosphoethanolamine + Fatty acid (R02054, EC 3.1.1.32). Catalysed by phospholipase A1/A2: pldA.
  CDP-diacylglycerol => Phosphatidylglycerophosphate. CDP-diacylglycerol + sn-Glycerol 3-phosphate <=> CMP + Phosphatidylglycerophosphate (R01801, EC 2.7.8.5). Catalysed by CDP-diacylglycerol---glycerol-3-phosphate 3-phosphatidyltransferase: pgsA (SVI_1876).
  Phosphatidylglycerophosphate => Phosphatidylglycerol. Phosphatidylglycerophosphate + H2O <=> Phosphatidylglycerol + Orthophosphate (R02029, EC 3.1.3.27). Catalysed by phosphatidylglycerophosphatase A: pgpA (SVI_3192); phosphatidylglycerophosphatase B: SVI_3860.
  Phosphatidylglycerol => Cardiolipin. 2 Phosphatidylglycerol <=> Cardiolipin + Glycerol (R07390, EC 2.7.8.-). Catalysed by cardiolipin synthase A/B: cls (SVI_2049).

Other genes on the map
  pldB (SVI_0080): lysophospholipase L2 [K01048; EC 3.1.1.5]

Compounds on the reference map, across all species
Acyl-CoA; L-Serine; Acetaldehyde; sn-Glycerol 3-phosphate; Glycerone phosphate; Choline; Phosphatidylcholine; Ethanolamine; CDP-diacylglycerol; CDP-choline; Phosphatidylglycerol; Ethanolamine phosphate; Phosphatidylethanolamine; Phosphatidate; CDP-glycerol; CDP-ethanolamine; Choline phosphate; sn-Glycerol 1-phosphate; 1,2-Diacyl-sn-glycerol; sn-Glycero-3-phosphocholine; 1-Acyl-sn-glycerol 3-phosphate; 1-Phosphatidyl-D-myo-inositol; N-Methylethanolamine phosphate; sn-Glycero-3-phosphoethanolamine; Phosphatidyl-N-methylethanolamine; Acetylcholine; Phosphatidylserine; Acylglycerone phosphate; 1-Acylglycerophosphoinositol; L-Serine-phosphoethanolamine; Phosphatidylglycerophosphate; 2-Acyl-sn-glycerol 3-phosphate; 1-Acyl-sn-glycero-3-phosphocholine; 2-Acyl-sn-glycero-3-phosphocholine; Phosphatidyl-N-dimethylethanolamine; 1-Acyl-sn-glycero-3-phosphoethanolamine; 3-(O-Geranylgeranyl)-sn-glycerol 1-phosphate; 2,3-Bis-(O-geranylgeranyl)-sn-glycerol 1-phosphate; 2-Acyl-sn-glycero-3-phosphoethanolamine; 2-Acyl-sn-glycero-3-phosphoserine; Aminoacyl-phosphatidylglycerol; Cardiolipin; Triethanolamine; Diethanolamine; Phosphodimethylethanolamine; CDP-2,3-bis-(O-geranylgeranyl)-sn-glycerol; 1-Acyl-sn-glycero-3-phosphoserine; 1-Acyl-sn-glycero-3-phosphoglycerol; Monolysocardiolipin; Diacylglycerylhomoserine; Diacylglyceryl-N,N,N-trimethylhomoserine; 2,3-Bis-(O-geranylgeranyl)-sn-glycero-1-phospho-L-serine; 2,3-Bis-(O-phytanyl)-sn-glycerol 1-phosphate; Heptaprenylglyceryl phosphate; Heptaprenylglycerol; Diacetylheptaprenylglycerol

Modules complete in this genome
  Phosphatidylethanolamine (PE) biosynthesis, PA => PS => PE (M00093)

Related pathways
  Glycolysis / Gluconeogenesis; Glycine, serine and threonine metabolism; Glycerolipid metabolism; Inositol phosphate metabolism; Ether lipid metabolism; Pyruvate metabolism
